A KEGG organism pathway
Organism: Streptomyces griseoviridis (Prokaryotes > Bacteria > Actinomycetota > Streptomyces)
Derived from the reference map by orthology, which does not show that the pathway is active here.

[Reaction sequence 1]
(1) Ammonia => L-Glutamine. ATP + L-Glutamate + Ammonia <=> ADP + Orthophosphate + L-Glutamine (R00253, EC 6.3.1.2). Catalysed by glutamine synthetase: glnA (ELQ87_28165), ELQ87_28295, glnA (ELQ87_28335), ELQ87_31660.
(2) L-Glutamine => Carbamoyl phosphate. 2 ATP + L-Glutamine + HCO3- + H2O <=> 2 ADP + Orthophosphate + L-Glutamate + Carbamoyl phosphate (R00575, EC 6.3.5.5). Catalysed by carbamoyl-phosphate synthase large subunit: ELQ87_32380; carbamoyl-phosphate synthase small subunit: ELQ87_32375.
(3) Carbamoyl phosphate => L-Citrulline. Carbamoyl phosphate + L-Ornithine <=> Orthophosphate + L-Citrulline (R01398, EC 2.1.3.3). Catalysed by ornithine carbamoyltransferase: argF (ELQ87_10000).
(4) L-Citrulline => N-(L-Arginino)succinate. ATP + L-Citrulline + L-Aspartate <=> AMP + Diphosphate + N-(L-Arginino)succinate (R01954, EC 6.3.4.5). Catalysed by argininosuccinate synthase: argG (ELQ87_33050).
(5) N-(L-Arginino)succinate => L-Arginine. N-(L-Arginino)succinate <=> Fumarate + L-Arginine (R01086, EC 4.3.2.1). Catalysed by argininosuccinate lyase: argH (ELQ87_31895).
(6) L-Arginine => CO2 + Ammonia. L-Arginine + 2 H2O <=> L-Ornithine + CO2 + 2 Ammonia (R13308, EC 3.5.3.27). Catalysed by arginine dihydrolase: ELQ87_33660.

[Reaction sequence 2]
(1) L-Glutamate => N-Acetyl-L-glutamate. Acetyl-CoA + L-Glutamate <=> CoA + N-Acetyl-L-glutamate (R00259, EC 2.3.1.1). Catalysed by amino-acid N-acetyltransferase: ELQ87_17160; glutamate N-acetyltransferase / amino-acid N-acetyltransferase: argJ (ELQ87_31850); N-acetylglutamate synthase: ELQ87_13765.
(2) N-Acetyl-L-glutamate => N-Acetyl-L-glutamate 5-phosphate. ATP + N-Acetyl-L-glutamate <=> ADP + N-Acetyl-L-glutamate 5-phosphate (R02649, EC 2.7.2.8). Catalysed by acetylglutamate kinase: argB (ELQ87_31855).
(3) N-Acetyl-L-glutamate 5-phosphate => N-Acetyl-L-glutamate 5-semialdehyde. N-Acetyl-L-glutamate 5-semialdehyde + Orthophosphate + NADP+ <=> N-Acetyl-L-glutamate 5-phosphate + NADPH + H+ (R03443, EC 1.2.1.38). Catalysed by N-acetyl-gamma-glutamyl-phosphate reductase: ELQ87_31845.
(4) N-Acetyl-L-glutamate 5-semialdehyde => N-Acetylornithine. N-Acetylornithine + 2-Oxoglutarate <=> N-Acetyl-L-glutamate 5-semialdehyde + L-Glutamate (R02283, EC 2.6.1.11). Catalysed by acetylornithine/N-succinyldiaminopimelate aminotransferase: ELQ87_31860.
(5) N-Acetylornithine <=> L-Ornithine. N-Acetylornithine + L-Glutamate <=> L-Ornithine + N-Acetyl-L-glutamate (R02282, EC 2.3.1.35). Catalysed by glutamate N-acetyltransferase / amino-acid N-acetyltransferase: argJ.

[Further reactions]
  L-Glutamate <=> Ammonia. L-Glutamate + NAD+ + H2O <=> 2-Oxoglutarate + Ammonia + NADH + H+ (R00243, EC 1.4.1.2, 1.4.1.3). Catalysed by glutamate dehydrogenase (NAD(P)+): ELQ87_05265; glutamate dehydrogenase: ELQ87_23530.
  L-Glutamate <=> Ammonia. L-Glutamate + NADP+ + H2O <=> 2-Oxoglutarate + Ammonia + NADPH + H+ (R00248, EC 1.4.1.3). Catalysed by glutamate dehydrogenase (NAD(P)+): ELQ87_05265.
  L-Arginine <=> L-Citrulline. L-Arginine + H2O <=> L-Citrulline + Ammonia (R00552, EC 3.5.3.6). Catalysed by arginine deiminase: ELQ87_10005.
  L-Glutamine => Ammonia. L-Glutamine + H2O <=> L-Glutamate + Ammonia (R00256, EC 3.5.1.2, 6.3.5.5). Catalysed by glutaminase: ELQ87_36165; carbamoyl-phosphate synthase large subunit: ELQ87_32380; carbamoyl-phosphate synthase small subunit: ELQ87_32375; phosphoribosylformylglycinamidine synthase subunit PurQ / glutaminase: purQ (ELQ87_20140).
  Urea => Ammonia + HCO3-. Urea + 2 H2O <=> HCO3- + 2 Ammonia (R13420, EC 3.5.1.5). Catalysed by urease subunit alpha: ELQ87_33610; urease subunit beta: ELQ87_33605; urease subunit gamma: ELQ87_33600.
  2-Oxoglutarate => L-Glutamate. L-Alanine + 2-Oxoglutarate <=> Pyruvate + L-Glutamate (R00258, EC 2.6.1.2). Catalysed by alanine-synthesizing transaminase: ELQ87_07270, ELQ87_07700, ELQ87_14350.
  2-Oxoglutarate => L-Glutamate. L-Aspartate + 2-Oxoglutarate <=> Oxaloacetate + L-Glutamate (R00355, EC 2.6.1.1). Catalysed by aspartate aminotransferase: ELQ87_16050.

[Compounds on the reference map, across all species]
CO2; Ammonia; L-Glutamate; 2-Oxoglutarate; L-Aspartate; L-Arginine; L-Glutamine; L-Ornithine; Urea; Fumarate; Carbamoyl phosphate; L-Citrulline; N-Acetylornithine; N-Acetyl-L-glutamate; Urea-1-carboxylate; N-Acetyl-L-glutamate 5-semialdehyde; N-(L-Arginino)succinate; N-Acetyl-L-glutamate 5-phosphate; N-Acetyl-L-citrulline; LysW-L-glutamate; LysW-L-glutamyl 5-phosphate; LysW-L-glutamate 5-semialdehyde; LysW-L-ornithine

This pathway is Arginine biosynthesis - Streptomyces griseoviridis.
KEGG pathway sgd00220
Class: Metabolism > Amino acid metabolism

[Modules complete in this genome]
  Ornithine biosynthesis, glutamate => ornithine (M00028)
  Arginine biosynthesis, ornithine => arginine (M00844)
  Ornithine-ammonia cycle (M00978)

[Related pathways]
  Citrate cycle (TCA cycle); Pyrimidine metabolism; Alanine, aspartate and glutamate metabolism; Arginine and proline metabolism; D-Amino acid metabolism; Nitrogen metabolism
